EMBL GEMs Roseicitreum antarcticum CGMCC 1 8894: Glycolysis / Gluconeogenesis
Organism: Roseicitreum antarcticum CGMCC 1 8894
18 reactions and 25 genes.
The model file names no subsystems; reactions are grouped by the subsystem or pathway that their identifiers have in BiGG, VMH, KEGG or MetaCyc, so a group may be only a fragment of its pathway.

- D-Glycerate 2-phosphate <-> H2O + Phosphoenolpyruvate in the cytosol. Enolase (EC 4.2.1.11), encoded by WP_092891292.1.
- ADP + H+ + Phosphoenolpyruvate -> ATP + Pyruvate in the cytosol. Pyruvate kinase (EC 2.7.1.40), encoded by WP_092884984.1 or WP_092886813.1.
- D-Fructose 1,6-bisphosphate <-> Dihydroxyacetone phosphate + Glyceraldehyde 3-phosphate in the cytosol. Fructose-bisphosphate aldolase (EC 4.1.2.13), encoded by WP_092885485.1.
- Dihydroxyacetone phosphate <-> Glyceraldehyde 3-phosphate in the cytosol. Triose-phosphate isomerase (EC 5.3.1.1), encoded by WP_092885723.1 or WP_092887008.1.
- Glyceraldehyde 3-phosphate + NAD+ + Phosphate <-> 3-Phospho-D-glyceroyl phosphate + H+ + NADH in the cytosol. Glyceraldehyde-3-phosphate dehydrogenase (EC 1.2.1.59), encoded by WP_092891270.1.
- 3-Phospho-D-glycerate + ATP <-> 3-Phospho-D-glyceroyl phosphate + ADP in the cytosol. Phosphoglycerate kinase (EC 2.7.2.3), encoded by WP_092885723.1.
- D-Fructose 1,6-bisphosphate + H2O -> D-Fructose 6-phosphate + Phosphate in the cytosol. Fructose-bisphosphatase (EC 3.1.3.11), encoded by WP_092885108.1 or WP_092885610.1.
- D-Glucose 6-phosphate <-> D-Fructose 6-phosphate in the cytosol. Glucose-6-phosphate isomerase (EC 5.3.1.9), encoded by WP_092891724.1.
- NAD+ + Dihydrolipolprotein -> H+ + NADH + Lipoylprotein in the cytosol. Glycine-cleavage complex (EC 1.8.1.4), encoded by WP_092887323.1.
- ATP + D-Glucose -> ADP + D-Glucose 6-phosphate + H+ in the cytosol. Hexokinase (D-glucose:ATP) (EC 2.7.1.2), encoded by WP_092887886.1 or WP_092890950.1 or WP_092892755.1 or WP_092892805.1.
- GTP + Oxaloacetate -> CO2 + GDP + Phosphoenolpyruvate in the cytosol. PEPCK re (EC 4.1.1.32), encoded by WP_092890154.1.
- D-Glycerate 2-phosphate <-> 3-Phospho-D-glycerate in the cytosol. Phosphoglycerate mutase (EC 5.4.2.12), encoded by WP_092884750.1 or WP_092886400.1 or WP_092891250.1.
- Glycogen -> Branching glycogen in the cytosol. 1,4-alpha-glucan branching enzyme (glycogen -> bglycogen) (EC 2.4.1.18), encoded by WP_092886719.1.
- Branching glycogen + Phosphate -> D-Glucose 1-phosphate in the cytosol. Glycogen phosphorylase (EC 2.4.1.1), encoded by WP_092888241.1.
- ATP + D-Glucose 1-phosphate + H+ -> ADPglucose + Diphosphate in the cytosol. Glucose-1-phosphate adenylyltransferase (EC 2.7.7.27), encoded by WP_092884629.1 or WP_092887801.1.
- ADPglucose -> ADP + Glycogen + H+ in the cytosol. Glycogen synthase (ADPGlc) (EC 2.4.1.21), encoded by WP_092888234.1.
- Glycogen + Phosphate -> D-Glucose 1-phosphate in the cytosol. Glycogen phosphorylase, encoded by WP_092886719.1 or WP_092888241.1.
- Branching glycogen -> Glycogen in the cytosol. Glycogen debranching enzyme (bglycogen -> glycogen) (EC 2.4.1.18), encoded by WP_092887798.1.